Hydrogen sulfide biosynthesis in Sphingobium quisquiliarum P25

Class: Sulfur metabolism. Proteins placed by automatic annotation (unreviewed entries).

Sub-pathway: sulfite from sulfate
Step 1 of 3: sulfate adenylyltransferase (EC 2.7.7.4). Genes: cysD (L288_05640, T0ICV9)
  sulfate + ATP + H(+) = adenosine 5'-phosphosulfate + diphosphate [RHEA:18133]
Step 1 of 3: sulfate adenylyltransferase (EC 2.7.7.4); adenylyl-sulfate kinase (EC 2.7.1.25). Genes: cysC (L288_05635, T0IIP5)
  sulfate + ATP + H(+) = adenosine 5'-phosphosulfate + diphosphate [RHEA:18133]
  adenosine 5'-phosphosulfate + ATP = 3'-phosphoadenylyl sulfate + ADP + H(+) [RHEA:24152]
